MapMan bin: Protein homeostasis > ubiquitin-proteasome system > ubiquitin-fold protein conjugation > Cullin-based ubiquitylation complexes > SKP1-CUL1-FBX (SCF) E3 ubiquitin ligase complexes > F-BOX substrate adaptor activities > substrate adaptor (UFO)
Species: Lonicera japonica
Database: MapMan bin assignment (PLAZA 5.0)
Identifier: 19.2.2.8.1.4.1
Parent bin: Protein homeostasis > ubiquitin-proteasome system > ubiquitin-fold protein conjugation > Cullin-based ubiquitylation complexes > SKP1-CUL1-FBX (SCF) E3 ubiquitin ligase complexes > F-BOX substrate adaptor activities

Genes assigned to this bin (1):
- Lj1P1149T39
